Pathway: Pentose phosphate pathway - Enhydra lutris kenyoni (northern sea otter)
KEGG pathway elk00030
Organism: Enhydra lutris kenyoni (northern sea otter) (Eukaryotes > Animals > Mammals > Carnivora)
Derived from the reference map by orthology, which does not show that the pathway is active here.
Class: Metabolism > Carbohydrate metabolism

The pentose phosphate pathway is a process of glucose turnover that produces NADPH as reducing equivalents and pentoses as essential parts of nucleotides. There are two different phases in the pathway. One is irreversible oxidative phase in which glucose-6P is converted to ribulose-5P by oxidative decarboxylation, and NADPH is generated. The other is reversible non-oxidative phase in which phosphorylated sugars are interconverted to generate xylulose-5P, ribulose-5P, and ribose-5P. Phosphoribosyl pyrophosphate (PRPP) formed from ribose-5P is an activated compound used in the biosynthesis of histidine and purine/pyrimidine nucleotides. This pathway map also shows the Entner-Doudoroff pathway where 6-P-gluconate is dehydrated and then cleaved into pyruvate and glyceraldehyde-3P.

Pentose phosphate pathway (Pentose phosphate cycle) (module M00004, complete in this genome):
Step 1: beta-D-Glucose 6-phosphate => D-Glucono-1,5-lactone 6-phosphate. beta-D-Glucose 6-phosphate + NADP+ <=> D-Glucono-1,5-lactone 6-phosphate + NADPH + H+ (R02736, EC 1.1.1.363, 1.1.1.49). Catalysed by glucose-6-phosphate 1-dehydrogenase: 111139199; hexose-6-phosphate dehydrogenase: 111154817. Alternatively: beta-D-Glucose 6-phosphate + NAD+ <=> D-Glucono-1,5-lactone 6-phosphate + NADH + H+ (R10907, EC 1.1.1.363). Catalysed by glucose-6-phosphate 1-dehydrogenase: 111139199.
Step 2: D-Glucono-1,5-lactone 6-phosphate => 6-Phospho-D-gluconate. D-Glucono-1,5-lactone 6-phosphate + H2O <=> 6-Phospho-D-gluconate (R02035, EC 3.1.1.31). Catalysed by 6-phosphogluconolactonase: 111144295; hexose-6-phosphate dehydrogenase: 111154817.
Step 3: 6-Phospho-D-gluconate => D-Ribulose 5-phosphate. 6-Phospho-D-gluconate + NADP+ <=> D-Ribulose 5-phosphate + CO2 + NADPH + H+ (R01528, EC 1.1.1.44). Catalysed by 6-phosphogluconate dehydrogenase: 111154630. Alternatively: 6-Phospho-D-gluconate + NAD+ <=> D-Ribulose 5-phosphate + CO2 + NADH + H+ (R10221, EC 1.1.1.343). Catalysed by 6-phosphogluconate dehydrogenase: 111154630.
Step 4: D-Ribulose 5-phosphate <=> D-Xylulose 5-phosphate (R01529, EC 5.1.3.1). Catalysed by ribulose-phosphate 3-epimerase: 111141742.
Step 5: From the product of step 3: D-Ribulose 5-phosphate <=> D-Ribose 5-phosphate. D-Ribose 5-phosphate <=> D-Ribulose 5-phosphate (R01056, EC 5.3.1.6). Catalysed by ribose 5-phosphate isomerase A: 111148145.
Step 6: D-Ribose 5-phosphate + D-Xylulose 5-phosphate <=> Sedoheptulose 7-phosphate + D-Glyceraldehyde 3-phosphate. Sedoheptulose 7-phosphate + D-Glyceraldehyde 3-phosphate <=> D-Ribose 5-phosphate + D-Xylulose 5-phosphate (R01641, EC 2.2.1.1). Catalysed by transketolase: 111139169, 111143747, 111157361.
Step 7: Sedoheptulose 7-phosphate + D-Glyceraldehyde 3-phosphate <=> D-Erythrose 4-phosphate + D-Fructose 6-phosphate (R08575, EC 2.2.1.2). Catalysed by transaldolase: 111149472.
Step 8: D-Erythrose 4-phosphate + D-Xylulose 5-phosphate <=> D-Fructose 6-phosphate + D-Glyceraldehyde 3-phosphate. D-Fructose 6-phosphate + D-Glyceraldehyde 3-phosphate <=> D-Erythrose 4-phosphate + D-Xylulose 5-phosphate (R01067, EC 2.2.1.1). Catalysed by transketolase: 111139169, 111143747, 111157361.
Step 9: D-Fructose 6-phosphate <=> alpha-D-Glucose 6-phosphate. alpha-D-Glucose 6-phosphate <=> D-Fructose 6-phosphate (R13199, EC 5.3.1.9). Catalysed by glucose-6-phosphate isomerase: 111144822, 111161380.
Step 10: alpha-D-Glucose 6-phosphate <=> beta-D-Glucose 6-phosphate (R02739, EC 5.3.1.9). Catalysed by glucose-6-phosphate isomerase: 111144822, 111161380.

Further reactions:
* D-Fructose 6-phosphate => D-Fructose 1,6-bisphosphate. ATP + D-Fructose 6-phosphate <=> ADP + D-Fructose 1,6-bisphosphate (R00756, EC 2.7.1.11). Catalysed by 6-phosphofructokinase 1: 111155647, 111157953, PFKP (111158592).
* D-Fructose 1,6-bisphosphate <=> D-Glyceraldehyde 3-phosphate. D-Fructose 1,6-bisphosphate <=> Glycerone phosphate + D-Glyceraldehyde 3-phosphate (R01068, EC 4.1.2.13). Catalysed by fructose-bisphosphate aldolase, class I: 111145727, 111151458, 111162175.
* D-Ribose 5-phosphate <=> 5-Phospho-alpha-D-ribose 1-diphosphate. ATP + D-Ribose 5-phosphate <=> AMP + 5-Phospho-alpha-D-ribose 1-diphosphate (R01049, EC 2.7.6.1). Catalysed by ribose-phosphate pyrophosphokinase: PRPS1L1 (111147375), 111157154, 111161303.
* D-Fructose 1,6-bisphosphate => D-Fructose 6-phosphate. D-Fructose 1,6-bisphosphate + H2O <=> D-Fructose 6-phosphate + Orthophosphate (R00762, EC 3.1.3.11). Catalysed by fructose-1,6-bisphosphatase I: 111139092, 111139098.
* alpha-D-Glucose 6-phosphate <=> beta-D-Fructose 6-phosphate (R02740, EC 5.3.1.9). Catalysed by glucose-6-phosphate isomerase: 111144822, 111161380.
* D-Gluconic acid => 6-Phospho-D-gluconate. ATP + D-Gluconic acid <=> ADP + 6-Phospho-D-gluconate (R01737, EC 2.7.1.12). Catalysed by gluconokinase: IDNK (111153621).
* D-Glycerate => 2-Phospho-D-glycerate. D-Glycerate + ATP <=> 2-Phospho-D-glycerate + ADP (R08572, EC 2.7.1.165). Catalysed by glycerate 2-kinase: 111144327.
* D-Glucono-1,5-lactone => D-Gluconic acid. D-Glucono-1,5-lactone + H2O <=> D-Gluconic acid (R01519, EC 3.1.1.17). Catalysed by gluconolactonase: 111150589.
* D-Ribose <=> D-Ribose 5-phosphate. ATP + D-Ribose <=> ADP + D-Ribose 5-phosphate (R01051, EC 2.7.1.15). Catalysed by ribokinase: 111139279.
* alpha-D-Ribose 1-phosphate <=> D-Ribose 5-phosphate (R01057, EC 5.4.2.2, 5.4.2.7). Catalysed by phosphoglucomutase: 111143383; phosphoglucomutase / phosphopentomutase: PGM2 (111148982).
* Sedoheptulose => Sedoheptulose 7-phosphate. ATP + Sedoheptulose <=> ADP + Sedoheptulose 7-phosphate (R01844, EC 2.7.1.14). Catalysed by sedoheptulokinase: 111158768.
* 2-Deoxy-D-ribose 1-phosphate <=> 2-Deoxy-D-ribose 5-phosphate (R02749, EC 5.4.2.7). Catalysed by phosphoglucomutase / phosphopentomutase: PGM2.
* 2-Deoxy-D-ribose 5-phosphate <=> D-Glyceraldehyde 3-phosphate. 2-Deoxy-D-ribose 5-phosphate <=> D-Glyceraldehyde 3-phosphate + Acetaldehyde (R01066, EC 4.1.2.4). Catalysed by deoxyribose-phosphate aldolase: 111142153.
* Deoxyribose <=> 2-Deoxy-D-ribose 5-phosphate. 2-Deoxy-D-ribose 5-phosphate + ADP <=> Deoxyribose + ATP (R02750, EC 2.7.1.15). Catalysed by ribokinase: 111139279.

Modules complete in this genome:
* Pentose phosphate pathway (Pentose phosphate cycle) (M00004)
* PRPP biosynthesis, ribose-5P => PRPP (M00005)
* Pentose phosphate pathway, oxidative phase, glucose-6P => ribulose-5P (M00006)
* Pentose phosphate pathway, non-oxidative phase, fructose-6P => ribose-5P (M00007)
